Organism: Alteriqipengyuania lutimaris. Proteins placed by automatic annotation (unreviewed entries).

Member: 7-carboxy-7-deazaguanine synthase (EC 4.3.99.3). Genes: queE (DL238_07700, A0A395LP27)
  6-carboxy-5,6,7,8-tetrahydropterin + H(+) = 7-carboxy-7-carbaguanine + NH4(+) [RHEA:27974]
Member: 7-cyano-7-deazaguanine synthase (EC 6.3.4.20). Genes: queC (DL238_02515, A0A395LI10)
  7-carboxy-7-carbaguanine + NH4(+) + 2 ATP = 7-cyano-7-carbaguanine + 2 AMP + 2 diphosphate + 2 H(+) [RHEA:27982]

Pathway: 7-cyano-7-deazaguanine biosynthesis (purine metabolism) in Alteriqipengyuania lutimaris.
